Peroxisome - Cyclobacterium marinum
KEGG pathway cmr04146
Organism: Cyclobacterium marinum (Prokaryotes > Bacteria > Bacteroidota > Cyclobacterium)
Projected from a reference pathway through KEGG orthologs, so not all of it need apply to this organism.
Class: Cellular Processes > Transport and catabolism

Peroxisomes are essential organelles that play a key role in redox signalling and lipid homeostasis. They contribute to many crucial metabolic processes such as fatty acid oxidation, biosynthesis of ether lipids and free radical detoxification. The biogenesis of peroxisomes starts with the early peroxins PEX3, PEX16 and PEX19 and proceeds via several steps. The import of membrane proteins into peroxisomes needs PEX19 for recognition, targeting and insertion via docking at PEX3. Matrix proteins in the cytosol are recognized by peroxisomal targeting signals (PTS) and transported to the docking complex at the peroxisomal membrane. Peroxisomes' deficiencies lead to severe and often fatal inherited peroxisomal disorders (PD). PDs are usually classified in two groups. The first group is disorders of peroxisome biogenesis which include Zellweger syndrome, and the second group is single peroxisomal enzyme deficiencies.

[Genes]
* Cycma_3937: acyl-CoA oxidase domain-containing protein [K00232; EC 1.3.3.6]
* Cycma_3564: AMP-dependent synthetase and ligase [K01897; EC 6.2.1.3]
* Cycma_0445: isocitrate dehydrogenase [K00031; EC 1.1.1.42]
* Cycma_1880: isocitrate dehydrogenase, NADP-dependent [K00031; EC 1.1.1.42]
* Cycma_3049: Catalase related subgroup domain-containing protein [K03781; EC 1.11.1.6]
* Cycma_4994: Catalase related subgroup domain-containing protein [K03781; EC 1.11.1.6]
* Cycma_2125: superoxide dismutase copper/zinc binding protein [K04565; EC 1.15.1.1]
* Cycma_1341: Manganese/iron superoxide dismutase [K04564; EC 1.15.1.1]
* Cycma_1733: Manganese/iron superoxide dismutase [K04564; EC 1.15.1.1]
* Cycma_4642: short-chain dehydrogenase/reductase SDR [K11147; EC 1.1.-.-]
